Organism: Chinchilla lanigera
Source: Rat Genome Database Pathway Ontology annotations
Evidence codes: ISO sequence orthology

Genes annotated directly (2):
- F2rl3 (F2R like thrombin or trypsin receptor 3): ISO PMID:27126649
- F2 (coagulation factor II, thrombin): ISO PMID:27126649

Pathway: protease mediated signaling via protease-activated receptor 4
Protease-activated receptor 4 (PAR4/F2RL3) is primarily a target of coagulation factor 2, thrombin, but other proteases can prompt or disarm it. PAR4 signaling plays important roles in the inflammatory response.
Identifier: PW:0002609
Parent terms: is a protease mediated signaling pathway
